Aminoacyl-tRNA biosynthesis - Methylocaldum szegediense
KEGG pathway msze00970
Organism: Methylocaldum szegediense (Prokaryotes > Bacteria > other Gammaproteobacteria > Methylocaldum)
Derived from the reference map by orthology, which does not show that the pathway is active here.
Class: Genetic Information Processing > Translation

[Reactions]
- L-Asparaginyl-tRNA(Asn) => L-Aspartyl-tRNA(Asn). L-Asparaginyl-tRNA(Asn) + L-Glutamate + Orthophosphate + ADP <=> L-Aspartyl-tRNA(Asn) + L-Glutamine + ATP + H2O (R04212, EC 6.3.5.6). Catalysed by aspartyl-tRNA(Asn)/glutamyl-tRNA(Gln) amidotransferase subunit A: gatA (MSZNOR_2800); aspartyl-tRNA(Asn)/glutamyl-tRNA(Gln) amidotransferase subunit B: gatB (MSZNOR_2799); aspartyl-tRNA(Asn)/glutamyl-tRNA(Gln) amidotransferase subunit C: gatC (MSZNOR_2801).
- L-Glutamate => L-Glutamyl-tRNA(Gln). ATP + L-Glutamate + tRNA(Gln) <=> AMP + Diphosphate + L-Glutamyl-tRNA(Gln) (R03651, EC 6.1.1.24). Catalysed by nondiscriminating glutamyl-tRNA synthetase: gltX (MSZNOR_0527).
- Glutaminyl-tRNA => L-Glutamyl-tRNA(Gln). Glutaminyl-tRNA + L-Glutamate + Orthophosphate + ADP <=> L-Glutamyl-tRNA(Gln) + L-Glutamine + ATP + H2O (R03905, EC 6.3.5.7). Catalysed by aspartyl-tRNA(Asn)/glutamyl-tRNA(Gln) amidotransferase subunit A: gatA; aspartyl-tRNA(Asn)/glutamyl-tRNA(Gln) amidotransferase subunit B: gatB; aspartyl-tRNA(Asn)/glutamyl-tRNA(Gln) amidotransferase subunit C: gatC.
- L-Glutamate => L-Glutamyl-tRNA(Glu). tRNA(Glu) + L-Glutamate + ATP <=> L-Glutamyl-tRNA(Glu) + Diphosphate + AMP (R05578, EC 6.1.1.17, 6.1.1.24). Catalysed by glutamyl-tRNA synthetase: gltX (MSZNOR_5042); nondiscriminating glutamyl-tRNA synthetase: gltX.

[Other genes on the map]
- MSZNOR_TRNA1: tRNA-Ala [K14218]
- MSZNOR_TRNA15: tRNA-Ala [K14218]
- MSZNOR_TRNA22: tRNA-Ala [K14218]
- MSZNOR_TRNA28: tRNA-Ala [K14218]
- MSZNOR_TRNA18: tRNA-Arg [K14219]
- MSZNOR_TRNA26: tRNA-Arg [K14219]
- MSZNOR_TRNA33: tRNA-Arg [K14219]
- MSZNOR_TRNA4: tRNA-Arg [K14219]
- MSZNOR_TRNA46: tRNA-Arg [K14219]
- MSZNOR_TRNA19: tRNA-Asn [K14220]
- MSZNOR_TRNA44: tRNA-Asp [K14221]
- MSZNOR_TRNA32: tRNA-Cys [K14222]
- MSZNOR_TRNA17: tRNA-Gln [K14223]
- MSZNOR_TRNA37: tRNA-Gln [K14223]
- MSZNOR_TRNA29: tRNA-Glu [K14224]
- MSZNOR_TRNA36: tRNA-Glu [K14224]
- MSZNOR_TRNA31: tRNA-Gly [K14225]
- MSZNOR_TRNA35: tRNA-Gly [K14225]
- MSZNOR_TRNA39: tRNA-Gly [K14225]
- MSZNOR_TRNA5: tRNA-His [K14226]
- MSZNOR_TRNA14: tRNA-Ile [K14227]
- MSZNOR_TRNA21: tRNA-Ile [K14227]
- MSZNOR_TRNA12: tRNA-Leu [K14228]
- MSZNOR_TRNA25: tRNA-Leu [K14228]
- MSZNOR_TRNA34: tRNA-Leu [K14228]
- MSZNOR_TRNA42: tRNA-Leu [K14228]
- MSZNOR_TRNA50: tRNA-Leu [K14228]
- MSZNOR_TRNA6: tRNA-Lys [K14229]
- MSZNOR_TRNA9: tRNA-Lys [K14229]
- MSZNOR_TRNA24: tRNA-Met [K14230]
- MSZNOR_TRNA48: tRNA-Met [K14230]
- MSZNOR_TRNA49: tRNA-Met [K14230]
- MSZNOR_TRNA30: tRNA-Phe [K14231]
- MSZNOR_TRNA10: tRNA-Pro [K14232]
- MSZNOR_TRNA3: tRNA-Pro [K14232]
- MSZNOR_TRNA45: tRNA-Pro [K14232]
- MSZNOR_TRNA11: tRNA-Ser [K14233]
- MSZNOR_TRNA13: tRNA-Ser [K14233]
- MSZNOR_TRNA20: tRNA-Ser [K14233]
- MSZNOR_TRNA23: tRNA-Ser [K14233]
- MSZNOR_TRNA16: tRNA-Thr [K14234]
- MSZNOR_TRNA40: tRNA-Thr [K14234]
- MSZNOR_TRNA8: tRNA-Thr [K14234]
- MSZNOR_TRNA41: tRNA-Trp [K14235]
- MSZNOR_TRNA38: tRNA-Tyr [K14236]
- MSZNOR_TRNA27: tRNA-Val [K14237]
- MSZNOR_TRNA43: tRNA-Val [K14237]
- MSZNOR_TRNA47: tRNA-Val [K14237]
- MSZNOR_TRNA2: tRNA-Sec [K14238]
